Pyruvate Decarboxylation to Acetyl-CoA (SMP0309992, PW315649)

Organism: Prevotella pallens ATCC 700821
Category: Metabolite Pathway / Metabolic
Propagated by homology from SMP0002095

Reactions among these elements
1. Pyruvic acid + a [pyruvate dehydrogenase E2 protein] N6-lipoyl-L-lysine + Hydrogen Ion => a [pyruvate dehydrogenase E2 protein] N6-S-acetyldihydrolipoyl-L-lysine + Carbon dioxide; catalyst: pyruvate dehydrogenase
2. NAD + Coenzyme A + Pyruvic acid => Acetyl-CoA + Carbon dioxide + NADH

Compounds and other labels in the diagram
a [pyruvate dehydrogenase E2 protein] N6-dihydrolipoyl-L-lysine; a [pyruvate dehydrogenase E2 protein] N6-lipoyl-L-lysine; a [pyruvate dehydrogenase E2 protein] N6-S-acetyldihydrolipoyl-L-lysine; Acetyl-CoA; Carbon dioxide; Coenzyme A; Hydrogen Ion; NAD; NADH; Pyruvic acid

Summary
The multi-enzyme complex catalyze three reactions that constitute a cycle, which is an essential source of acetyl-CoA. Pyruvate dehydrogenase E1 and dihydrolipoyllysine-residue acetyltransferase catalyzes pyruvic acid to acetyl-CoA and CO2. Acetyl-CoA is required for the TCA cycle. Lipoamide dehydrogenase reduces NAD+ to NADH.